Flp/Tad pili in Spirochaeta africana DSM 8902

Genome GCF_000242595.2 (Spirochaetota); 1 of 12 orthologous groups present.

- TadD, Flp/Tad pilus assembly pilotin TadD, contains TPR repeats (COG5010): SPIAF_RS04035 (WP_014454898.1, 372 aa), SPIAF_RS09565 (WP_014455966.1, 221 aa), SPIAF_RS10005 (WP_014456052.1, 395 aa)
Not found in this genome: CpaA (COG4960), CpaB (COG3745), CpaC (COG4964), CpaE (COG4963), CpaF (COG4962), Flp (COG3847), RcpB (COG6008), TadB (COG4965), TadC (COG2064), TadE (COG4961), TadF (COG6007)
